A KEGG organism pathway
Organism: Mycobacteroides immunogenum (Prokaryotes > Bacteria > Actinomycetota > Mycobacteroides)
The steps and any description are KEGG's general ones. This genome's genes are matched to them by orthology.

[Reactions]
* 5-Fluoromuconolactone => 2-Maleylacetate. 5-Fluoromuconolactone + H2O <=> 2-Maleylacetate + Hydrofluoric acid (R08120, EC 3.1.1.45). Catalysed by carboxymethylenebutenolidase: BAB75_17045, BAB75_17445, BAB75_20675.
* 4-Fluoromuconolactone => 2-Maleylacetate. 4-Fluoromuconolactone + H2O <=> 2-Maleylacetate + Hydrofluoric acid (R08121, EC 3.1.1.45). Catalysed by carboxymethylenebutenolidase: BAB75_17045, BAB75_17445, BAB75_20675.

Name of this pathway: Fluorobenzoate degradation - Mycobacteroides immunogenum
KEGG pathway miz00364
Class: Metabolism > Xenobiotics biodegradation and metabolism
